D-serine degradation

Organism: Rosa multiflora
Source: RmultifloraCyc enzyme list, placed on PMN pathways by enzyme name (computationally predicted pathway/genome database)

Reaction steps:
1. D-serine => 2-aminoprop-2-enoate + H2O (RXN-15581)
   enzyme: D-serine ammonia-lyase (pyruvate-forming), encoded by RMU_SC0000665.1_G000017, RMU_SC0029767.1_G000001, RMU_SC0029768.1_G000001, RMU_SC0011520.1_G000003, RMU_SC0011574.1_G000006, RMU_SSC0000135.1_G000005
2. 2-aminoprop-2-enoate => 2-iminopropanoate (RXN-15124; spontaneous)
3. 2-iminopropanoate + H2O => pyruvate + ammonium (EC 3.5.99.10; RXN-15127; spontaneous)
   enzyme: 2-iminopropanoate deaminase, encoded by RMU_SC0001204.1_G000001, RMU_SC0007736.1_G000003, RMU_SSC0000400.1_G000035

Genes (9): RMU_SC0000665.1_G000017, RMU_SC0029767.1_G000001, RMU_SC0029768.1_G000001, RMU_SC0011520.1_G000003, RMU_SC0011574.1_G000006, RMU_SSC0000135.1_G000005, RMU_SC0001204.1_G000001, RMU_SC0007736.1_G000003, RMU_SSC0000400.1_G000035

Identifier: PWY0-1535
Pathway class: D-Amino Acid Degradation
Part of: D-serine metabolism
Linked pathways: D-serine -> serine racemization
Evidence in the reference record: experimental
